Tp_un0276_001 targets
Thellungiella parvula, PlantRegMap

Method: promoter motif matches that lie in conserved elements or pass the FunTFBS conservation filter

Targets with a functional binding site (FunTFBS) (4):
Tp7g24330, Tp4g22110, Tp5g00250, Tp3g02850

Targets with a motif in a conserved element (34):
Tp1g03930, Tp1g04080, Tp1g08750, Tp1g12700, Tp1g13270, Tp1g18360, Tp1g28240, Tp1g35950, Tp1g37100, Tp1g41520, Tp2g11670, Tp2g12100, Tp2g16060, Tp2g16590, Tp2g27260, Tp2g30220, Tp3g03170, Tp3g03640, Tp3g15890, Tp3g18240, Tp3g20610, Tp3g22430, Tp4g12690, Tp4g18860, Tp4g29510,
Tp5g13150, Tp5g23930, Tp5g35160, Tp6g17760, Tp6g30500, Tp7g16110, Tp7g23250, Tp7g27030, Tp7g33280
